Alpha-ribazole biosynthesis in Saccharopolyspora hirsuta

Class: Nucleoside biosynthesis. Proteins placed by automatic annotation (unreviewed entries).

Sub-pathway: alpha-ribazole from 5,6-dimethylbenzimidazole
Step 1 of 2: nicotinate-nucleotide--dimethylbenzimidazole phosphoribosyltransferase (EC 2.4.2.21). Genes: cobT (F1721_30015, A0A5M7BEH2)
  5,6-dimethylbenzimidazole + nicotinate beta-D-ribonucleotide = alpha-ribazole 5'-phosphate + nicotinate + H(+) [RHEA:11196]
